# Photosynthesis > photophosphorylation > photosystem I > assembly and maintenance

Organism: Oryza sativa Kitaake
Source: MapMan bin assignment (PLAZA 5.0)

Photosynthesis > photophosphorylation > photosystem I > assembly and maintenance > assembly factor (HCF101) (1):
OsKitaake01g305200

Photosynthesis > photophosphorylation > photosystem I > assembly and maintenance > assembly factor (PPD1) (2):
OsKitaake12g178800, OsKitaake07g100200

Photosynthesis > photophosphorylation > photosystem I > assembly and maintenance > assembly factor (YCF3) (2):
- OsKitaake01g356300
- OsKitaake10g067950

Photosynthesis > photophosphorylation > photosystem I > assembly and maintenance > assembly factor (YCF4) (3):
- OsKitaake01g203500
- OsKitaake01g359500
- OsKitaake02g155700

Photosynthesis > photophosphorylation > photosystem I > assembly and maintenance > assembly factor (PYG7) (3):
OsKitaake08g123800, OsKitaake10g121800, OsKitaake10g122000

Photosynthesis > photophosphorylation > photosystem I > assembly and maintenance > assembly factor (Y3IP1) (1):
OsKitaake01g363900

Photosynthesis > photophosphorylation > photosystem I > assembly and maintenance > assembly factor (PSA2) (1):
- OsKitaake08g180000

Photosynthesis > photophosphorylation > photosystem I > assembly and maintenance > assembly factor (PSA3) (1):
- OsKitaake05g233500

Identifier: 1.1.4.3
Parent bin: Photosynthesis > photophosphorylation > photosystem I
Child terms with annotated genes: Photosynthesis > photophosphorylation > photosystem I > assembly and maintenance > assembly factor (HCF101) (1); Photosynthesis > photophosphorylation > photosystem I > assembly and maintenance > assembly factor (PPD1) (2); Photosynthesis > photophosphorylation > photosystem I > assembly and maintenance > assembly factor (YCF3) (2); Photosynthesis > photophosphorylation > photosystem I > assembly and maintenance > assembly factor (YCF4) (3); Photosynthesis > photophosphorylation > photosystem I > assembly and maintenance > assembly factor (PYG7) (3); Photosynthesis > photophosphorylation > photosystem I > assembly and maintenance > assembly factor (Y3IP1) (1); Photosynthesis > photophosphorylation > photosystem I > assembly and maintenance > assembly factor (PSA2) (1); Photosynthesis > photophosphorylation > photosystem I > assembly and maintenance > assembly factor (PSA3) (1)
